Protein modification > phosphorylation > CMGC protein kinase superfamily > CDK protein kinase families > protein kinase (CDK9)
Secale cereale, MapMan bin assignment (PLAZA 5.0)

Identifier: 18.4.3.1.8
Parent bin: Protein modification > phosphorylation > CMGC protein kinase superfamily > CDK protein kinase families

Genes assigned to this bin (14):
- GWHGASIY006649
- GWHGASIY007486
- GWHGASIY008755
- GWHGASIY014258
- GWHGASIY014332
- GWHGASIY015898
- GWHGASIY017765
- GWHGASIY018808
- GWHGASIY019836
- GWHGASIY024758
- GWHGASIY031940
- GWHGASIY039546
- GWHGASIY041029
- GWHGASIY041030
